Organism: Capsicum annuum
Source: MapMan bin assignment (PLAZA 5.0)

Genes assigned to this bin (3):
- CAN.G1036.13
- CAN.G240.1
- CAN.G74.29

MapMan bin: Phytohormone action > cytokinin > perception and signal transduction > receptor protein (AHK)
Identifier: 11.4.2.1
Parent bin: Phytohormone action > cytokinin > perception and signal transduction
